# Streptomycin biosynthesis - Candidatus Methylospira mobilis
KEGG pathway mmob00521
Organism: Candidatus Methylospira mobilis (Prokaryotes > Bacteria > other Gammaproteobacteria > Methylospira)
Genes are placed on KEGG's reference pathway by orthology. The organism may not use every step.
Class: Metabolism > Biosynthesis of other secondary metabolites

Streptomycin is an aminocyclitol-aminoglycoside antibiotic produced by Streptomyces griseus. Streptomycin consists of aminocyclitol (streptidine), 6-deoxyhexose (streptose), and N-methyl-L-glucosamine moieties, which are formed by independent biosynthetic pathways. All of the moieties are derived from D-glucose. The streptidine moiety is synthesized via myo-inositol, which is then oxidized at C-1 and transaminated to give scyllo-inosamine. After phosphorylation, the compound is transamidinated by arginine. The same procedure is repeated at the C-3 position. The streptose moiety is made from D-glucose via a dTDP-glucose pathway. The exact biosynthetic route for the N-methyl-L-glucosamine moiety is unknown, though the biosynthetic gene cluster have been proposed.

dTDP-L-Rha biosynthesis, Glc-1P => dTDP-L-Rha (module M00793, complete in this genome)
(1) D-Glucose 1-phosphate => dTDP-glucose. dTTP + D-Glucose 1-phosphate <=> Diphosphate + dTDP-glucose (R02328, EC 2.7.7.24). Catalysed by glucose-1-phosphate thymidylyltransferase: rfbA (F6R98_01250).
(2) dTDP-glucose => dTDP-4-oxo-6-deoxy-D-glucose. dTDP-glucose <=> dTDP-4-oxo-6-deoxy-D-glucose + H2O (R06513, EC 4.2.1.46). Catalysed by dTDP-glucose 4,6-dehydratase: rfbB (F6R98_14195).
(3) dTDP-4-oxo-6-deoxy-D-glucose <=> dTDP-4-dehydro-beta-L-rhamnose (R06514, EC 5.1.3.13). Catalysed by dTDP-4-dehydrorhamnose 3,5-epimerase: rfbC (F6R98_01255).
(4) dTDP-4-dehydro-beta-L-rhamnose => dTDP-L-rhamnose. dTDP-L-rhamnose + NADP+ <=> dTDP-4-dehydro-beta-L-rhamnose + NADPH + H+ (R02777, EC 1.1.1.133). Catalysed by dTDP-4-dehydrorhamnose reductase: rfbD (F6R98_14190).

Further reactions
D-Glucose 1-phosphate <=> D-Glucose 6-phosphate (R08639, EC 5.4.2.2). Catalysed by phosphoglucomutase: F6R98_09630.
1D-myo-Inositol 3-phosphate => myo-Inositol. 1D-myo-Inositol 3-phosphate + H2O <=> myo-Inositol + Orthophosphate (R01187, EC 3.1.3.25). Catalysed by myo-inositol-1(or 4)-monophosphatase: F6R98_20780.
D-Glucose => D-Glucose 6-phosphate. ATP + D-Glucose <=> ADP + D-Glucose 6-phosphate (R00299, EC 2.7.1.2). Catalysed by glucokinase: glk (F6R98_11110).

Modules complete in this genome
dTDP-L-Rha biosynthesis, Glc-1P => dTDP-L-Rha (M00793)
